Carbohydrate metabolism > starch metabolism > degradation > dephosphorylation
Carica papaya, MapMan bin assignment (PLAZA 5.0)

Identifier: 3.2.3.2
Parent bin: Carbohydrate metabolism > starch metabolism > degradation
Child terms with annotated genes: Carbohydrate metabolism > starch metabolism > degradation > dephosphorylation > phosphoglucan phosphatase (SEX4) (1); Carbohydrate metabolism > starch metabolism > degradation > dephosphorylation > phosphoglucan phosphatase (LSF2) (1); Carbohydrate metabolism > starch metabolism > degradation > dephosphorylation > alpha-amylase-binding scaffold protein (LSF1) (1)

Carbohydrate metabolism > starch metabolism > degradation > dephosphorylation > phosphoglucan phosphatase (SEX4) (1):
Cpa.g.sc128.70

Carbohydrate metabolism > starch metabolism > degradation > dephosphorylation > phosphoglucan phosphatase (LSF2) (1):
- Cpa.g.sc19.85

Carbohydrate metabolism > starch metabolism > degradation > dephosphorylation > alpha-amylase-binding scaffold protein (LSF1) (1):
- Cpa.g.sc215.12
